Pathway: Other types of O-glycan biosynthesis - Streptomyces rutgersensis
KEGG pathway srug00514
Organism: Streptomyces rutgersensis (Prokaryotes > Bacteria > Actinomycetota > Streptomyces)
Derived from the reference map by orthology, which does not show that the pathway is active here.
Class: Metabolism > Glycan biosynthesis and metabolism

O-linked glycosylation is the attachment of monosaccharides to the hydroxyl groups of amino acids, mostly serine and threonine, and is found in eukaryotes, archaea and bacteria. O-glycans exhibit diverse types of modifications where the innermost monosaccharide is N-acetylgalactosamine (map00512), mannose in mammals (map00515), and others (this map) including N-acetylglucosamine, fucose, glucose, galactose, mannose in yeast and arabinose in plants.

Reactions:
Dolichyl phosphate D-mannose + [Protein]-L-serine <=> Dolichyl phosphate + G13027 (R07620, EC 2.4.1.109). Catalysed by dolichyl-phosphate-mannose-protein mannosyltransferase: F0345_17825.
